RNA processing > ribonuclease activities > RNA-dependent RNase P complex
Ananas comosus, MapMan bin assignment (PLAZA 5.0)

Identifier: 16.6.3
Parent bin: RNA processing > ribonuclease activities
Child terms with annotated genes: RNA processing > ribonuclease activities > RNA-dependent RNase P complex > component POP1 (1); RNA processing > ribonuclease activities > RNA-dependent RNase P complex > component RPP30/POP2 (1); RNA processing > ribonuclease activities > RNA-dependent RNase P complex > component RPP38/POP3 (1); RNA processing > ribonuclease activities > RNA-dependent RNase P complex > component RPP29/POP4 (2); RNA processing > ribonuclease activities > RNA-dependent RNase P complex > component RPP14/POP5 (1); RNA processing > ribonuclease activities > RNA-dependent RNase P complex > component RPP25/POP6 or RPP20/POP7 (6); RNA processing > ribonuclease activities > RNA-dependent RNase P complex > component RPP21 (1)

RNA processing > ribonuclease activities > RNA-dependent RNase P complex > component POP1 (1):
- Aco013706

RNA processing > ribonuclease activities > RNA-dependent RNase P complex > component RPP30/POP2 (1):
Aco014236

RNA processing > ribonuclease activities > RNA-dependent RNase P complex > component RPP38/POP3 (1):
LOC109719937

RNA processing > ribonuclease activities > RNA-dependent RNase P complex > component RPP29/POP4 (2):
- LOC109728242 (uncharacterized LOC109728242)
- LOC109725734 (uncharacterized LOC109725734)

RNA processing > ribonuclease activities > RNA-dependent RNase P complex > component RPP14/POP5 (1):
- Aco011280

RNA processing > ribonuclease activities > RNA-dependent RNase P complex > component RPP25/POP6 or RPP20/POP7 (6):
Aco004187, Aco003194, Aco000198, LOC109726527, LOC109703520, Aco009641

RNA processing > ribonuclease activities > RNA-dependent RNase P complex > component RPP21 (1):
LOC109717709
